Carbohydrate-active enzymes of one genome, by CAZy family (locus or protein name [GenBank protein]).
Glycoside Hydrolases (GH) in 16 proteins; GlycosylTransferases (GT) in 50 proteins; Carbohydrate Esterases (CE) in 3 proteins; Carbohydrate-Binding Modules (CBM) in 4 proteins

GH2 (1): KQS_02290 [CCG52450.1]
GH3 (1): KQS_07120 [CCG53382.1]
GH13 (2): KQS_01100 [CCG52215.1]; KQS_01110 [CCG52217.1]
GH19 (2): KQS_13275 [CCG54552.1]; KQS_08160 [CCG53571.1]
GH20 (1): KQS_02305 [CCG52453.1]
GH23 (1): KQS_09070 [CCG53748.1]
GH23+CBM50+CBM50 (1): KQS_00120 [CCG52039.1]
GH25 (1): KQS_03530 (YegX) [CCG52692.1]
GH65 (1): KQS_01090 [CCG52213.1]
GH73+CBM50 (1): KQS_10940 [CCG54110.1]
GH92 (1): KQS_04245 [CCG52829.1]
GH97 (1): KQS_01095 [CCG52214.1]
GH171 (1): KQS_03055 [CCG52602.1]
GT1 (1): KQS_12175 [CCG54343.1]
GT2 (19): KQS_08485 [CCG53634.1]; KQS_02605 [CCG52512.1]; KQS_03445 [CCG52675.1]; KQS_03465 [CCG52679.1]; KQS_03485 [CCG52683.1]; KQS_04710 [CCG52910.1]; KQS_04720 [CCG52912.1]; KQS_04740 [CCG52916.1]; KQS_05245 [CCG53015.1]; KQS_08480 [CCG53633.1]; KQS_08510 [CCG53639.1]; KQS_09265 [CCG53787.1]; KQS_09360 [CCG53806.1]; KQS_09930 [CCG53915.1]; KQS_10185 [CCG53966.1]; KQS_12270 [CCG54361.1]; KQS_13185 [CCG54534.1]; KQS_13810 [CCG54659.1]; KQS_09090 [CCG53752.1]
GT4 (12): KQS_03300 [CCG52646.1]; KQS_03330 (WbuB) [CCG52652.1]; KQS_03460 [CCG52678.1]; KQS_03490 [CCG52684.1]; KQS_03495 [CCG52685.1]; KQS_04730 [CCG52914.1]; KQS_07110 [CCG53380.1]; KQS_09110 [CCG53756.1]; KQS_13830 [CCG54663.1]; KQS_13840 [CCG54665.1]; KQS_03295 [CCG52645.1]; KQS_03505 (possible fragment) [CCG52687.1]
GT5 (1): KQS_12585 (fragment) [CCG54422.1]
GT9 (2): KQS_04715 [CCG52911.1]; KQS_13775 [CCG54652.1]
GT19 (1): KQS_01540 (LpxB) [CCG52301.1]
GT28 (1): KQS_11555 (MurG) [CCG54225.1]
GT30 (1): KQS_12000 (KdtA) [CCG54311.1]
GT51 (4): KQS_12405 (MtgA) [CCG54386.1]; KQS_02005 [CCG52393.1]; KQS_12630 [CCG54431.1]; KQS_13685 [CCG54634.1]
GT119 (2): KQS_02225 (RodA) [CCG52437.1]; KQS_11560 (FtsW) [CCG54226.1]
GTnc (6): KQS_03310 [CCG52648.1]; KQS_09085 [CCG53751.1]; KQS_09310 [CCG53796.1]; KQS_10630 [CCG54052.1]; KQS_03375 [CCG52661.1]; KQS_04765 [CCG52921.1]
CE4 (1): KQS_01575 [CCG52308.1]
CE11 (1): KQS_07050 (Lpxc/fabZ) [CCG53369.1]
CE14 (1): KQS_09875 [CCG53904.1]
CBM98+CBM48+GH13 (1): KQS_01055 [CCG52206.1]

This is Flavobacterium indicum GPTSA100-9 = DSM 17447.